NAD(+) biosynthesis in Flavobacterium franklandianum

Class: Cofactor biosynthesis. Proteins placed by automatic annotation (unreviewed entries).

Sub-pathway: iminoaspartate from L-aspartate (oxidase route)
Step 1 of 1: L-aspartate oxidase (EC 1.4.3.16). Genes: nadB (FNW17_10990, A0A553CJF1)
  L-aspartate + O2 = iminosuccinate + H2O2 [RHEA:25876]

Sub-pathway: quinolinate from iminoaspartate
Step 1 of 1: quinolinate synthase (EC 2.5.1.72). Genes: nadA (FNW17_10985, A0A553CJF2)
  iminosuccinate + dihydroxyacetone phosphate = quinolinate + phosphate + 2 H2O + H(+) [RHEA:25888]

Sub-pathway: nicotinate D-ribonucleotide from quinolinate
Step 1 of 1: nicotinate-nucleotide diphosphorylase (carboxylating) (EC 2.4.2.19). Genes: nadC (FNW17_11565, A0A553CJ06)
  nicotinate beta-D-ribonucleotide + CO2 + diphosphate = quinolinate + 5-phospho-alpha-D-ribose 1-diphosphate + 2 H(+) [RHEA:12733]

Sub-pathway: deamido-NAD(+) from nicotinate D-ribonucleotide
Step 1 of 1: nicotinate-nucleotide adenylyltransferase (EC 2.7.7.18). Genes: nadD (FNW17_01515, A0A553CTN6)
  nicotinate beta-D-ribonucleotide + ATP + H(+) = deamido-NAD(+) + diphosphate [RHEA:22860]

Sub-pathway: NAD(+) from deamido-NAD(+) (ammonia route)
Step 1 of 1: NAD(+) synthase (EC 6.3.1.5). Genes: nadE (FNW17_03260, A0A553CQM3)
  deamido-NAD(+) + NH4(+) + ATP = AMP + diphosphate + NAD(+) + H(+) [RHEA:21188]
